Target: Gxylt2
Organism: Rattus norvegicus (translated from human by orthology)
Identifier: D4A275

Regulation collected from pathway and interaction resources:
A0A0G2JSI8 regulates transcription of Gxylt2 [HTRIdb; PMID 20610535]